Nucleotide Salvage Pathway in Chitinimonas taiwanensis DSM 18899
Subsystem of EMBL GEMs Chitinimonas taiwanensis DSM 18899, a genome-scale metabolic model of Chitinimonas taiwanensis DSM 18899. It holds 93 reactions and 57 genes.
The model file names no subsystems; reactions are grouped by the subsystem or pathway that their identifiers have in BiGG, VMH, KEGG or MetaCyc, so a group may be only a fragment of its pathway.

1. Adenylate kinase, EC 2.7.4.3
   AMP + ATP <-> 2 ADP  (cytosol)
   Genes: WP_072427862.1

2. Adentylate kinase (GTP), EC 2.7.4.4
   AMP + GTP <-> ADP + GDP  (cytosol)
   Genes: WP_072427862.1

3. Adenylate cyclase, EC 4.6.1.1
   ATP -> CAMP + Diphosphate  (cytosol)
   Genes: WP_072428537.1 or WP_084658285.1

4. 3',5'-cyclic-nucleotide phosphodiesterase, EC 3.1.4.53
   CAMP + H2O -> AMP + H+  (cytosol)
   Genes: WP_072426722.1 or WP_072427770.1

5. AMP nucleosidase, EC 3.2.2.4
   AMP + H2O -> Adenine + Alpha-D-Ribose 5-phosphate  (cytosol)
   Genes: WP_072426755.1

6. Adenine phosphoribosyltransferase, EC 2.4.2.8
   Adenine + 5-Phospho-alpha-D-ribose 1-diphosphate -> AMP + Diphosphate  (cytosol)
   Genes: WP_072427518.1

7. Ap4A synthetase, EC 2.7.7
   2 ATP + H+ -> P1,P4-Bis(5'-adenosyl) tetraphosphate + Diphosphate  (cytosol)
   Genes: WP_072427060.1

8. Ap4A hydrolase, EC 3.6.1.41
   P1,P4-Bis(5'-adenosyl) tetraphosphate + H2O -> 2 ADP + 2 H+  (cytosol)
   Genes: WP_072428305.1

9. ATP amine hydrolysis (spontaneous), EC 3.5.4.18
   ATP + H+ + H2O -> ITP + Ammonium  (cytosol)
   Genes: none (spontaneous)

10. Adentylate kinase (ITP)
   AMP + ITP <-> ADP + IDP  (cytosol)
   Genes: WP_072427862.1

11. Nucleoside-triphosphatase (ITP), EC 3.6.1.5
   H2O + ITP -> H+ + IDP + Phosphate  (cytosol)
   Genes: WP_072427460.1

12. Nucleoside triphosphate pyrophosphorylase (itp), EC 3.6.1.8
   H2O + ITP -> H+ + IMP + Diphosphate  (cytosol)
   Genes: WP_072428823.1 or WP_072429831.1

13. 5'-nucleotidase (IMP), EC 3.1.3.5
   H2O + IMP -> Inosine + Phosphate  (cytosol)
   Genes: WP_072427253.1

14. Insosine kinase, EC 2.7.1.73
   ATP + Inosine -> ADP + H+ + IMP  (cytosol)

15. Purine-nucleoside phosphorylase (Inosine), EC 2.4.2.15
   Inosine + Phosphate <-> Hypoxanthine + Alpha-D-Ribose 1-phosphate  (cytosol)

16. Hypoxanthine dehydrogenase, EC 1.17.1.4
   H2O + Hypoxanthine + Nicotinamide adenine dinucleotide -> H+ + Nicotinamide adenine dinucleotide - reduced + Xanthine  (cytosol)
   Genes: WP_072427362.1 or WP_072427363.1

17. Xanthine dehydrogenase, EC 1.17.1.4
   H2O + Nicotinamide adenine dinucleotide + Xanthine -> H+ + Nicotinamide adenine dinucleotide - reduced + Urate  (cytosol)
   Genes: WP_072427362.1 or WP_072427363.1

18. Hypoxanthine phosphoribosyltransferase (Hypoxanthine), EC 2.4.2.8
   Hypoxanthine + 5-Phospho-alpha-D-ribose 1-diphosphate -> IMP + Diphosphate  (cytosol)
   Genes: WP_072428142.1

19. Purine-nucleoside phosphorylase (Deoxyinosine), EC 2.4.2.4
   Deoxyinosine + Phosphate <-> 2-Deoxy-D-ribose 1-phosphate + Hypoxanthine  (cytosol)

20. Deoxyuridine phosphorylase, EC 2.4.2.4
   Deoxyuridine + Phosphate <-> 2-Deoxy-D-ribose 1-phosphate + Uracil  (cytosol)
   Genes: WP_072428089.1

21. Thymidine phosphorylase, EC 2.4.2.4
   Phosphate + Thymidine <-> 2-Deoxy-D-ribose 1-phosphate + Thymine  (cytosol)
   Genes: WP_072428089.1

22. Uracil phosphoribosyltransferase, EC 2.4.2.9
   5-Phospho-alpha-D-ribose 1-diphosphate + Uracil -> Diphosphate + UMP  (cytosol)
   Genes: WP_072428143.1

23. 5'-nucleotidase (UMP), EC 3.1.3.5
   H2O + UMP -> Phosphate + Uridine  (cytosol)
   Genes: WP_072427253.1

24. Uridine kinase  ATPUridine, EC 2.7.1.48
   ATP + Uridine -> ADP + H+ + UMP  (cytosol)

25. UMP kinase, EC 2.7.4.4
   ATP + UMP <-> ADP + UDP  (cytosol)
   Genes: WP_072427248.1 or WP_072430014.1

26. Purine-nucleoside phosphorylase (Guanosine), EC 2.4.2.15
   Guanosine + Phosphate <-> Guanine + Alpha-D-Ribose 1-phosphate  (cytosol)

27. Guanine phosphoribosyltransferase, EC 2.4.2.8
   Guanine + 5-Phospho-alpha-D-ribose 1-diphosphate -> GMP + Diphosphate  (cytosol)
   Genes: WP_072428142.1

28. Guanylate kinase (GMP:ATP), EC 2.7.4.8
   ATP + GMP <-> ADP + GDP  (cytosol)
   Genes: WP_072428816.1

29. 5'-nucleotidase (GMP), EC 3.1.3.5
   GMP + H2O -> Guanosine + Phosphate  (cytosol)
   Genes: WP_072427253.1

30. Cytosine deaminase, EC 3.5.4.1
   Cytosine + H+ + H2O -> Ammonium + Uracil  (cytosol)
   Genes: WP_084658615.1

31. Cytidylate kinase (CMP), EC 2.7.4.25
   ATP + CMP <-> ADP + CDP  (cytosol)
   Genes: WP_072427248.1

32. Nucleoside-diphosphate kinase (ATP:CDP), EC 2.7.4.6
   ATP + CDP <-> ADP + CTP  (cytosol)
   Genes: WP_072427217.1 or WP_072427862.1

33. Nucleoside-triphosphatase (CTP), EC 3.6.1.5
   CTP + H2O -> CDP + H+ + Phosphate  (cytosol)
   Genes: WP_072427460.1 or WP_072429831.1

34. Ribonucleoside-diphosphate reductase (CDP), EC 1.17.4.1
   CDP + Reduced thioredoxin -> DCDP + H2O + Oxidized thioredoxin  (cytosol)
   Genes: WP_072428111.1 or WP_072429751.1 or (WP_072429671.1 and WP_072429672.1)

35. Cytidylate kinase (dCMP), EC 2.7.4.25
   ATP + DCMP <-> ADP + DCDP  (cytosol)
   Genes: WP_072427248.1

36. Nucleoside-diphosphate kinase (ATP:dCDP), EC 2.7.4.6
   ATP + DCDP <-> ADP + DCTP  (cytosol)
   Genes: WP_072427217.1 or WP_072427862.1

37. DCTP deaminase, EC 3.5.4.13
   DCTP + H+ + H2O -> DUTP + Ammonium  (cytosol)
   Genes: WP_072427025.1

38. DUTP diphosphatase, EC 3.6.1.23
   DUTP + H2O -> DUMP + H+ + Diphosphate  (cytosol)
   Genes: WP_072427991.1 or WP_072429831.1

39. 5'-nucleotidase (dUMP), EC 3.1.3.89
   DUMP + H2O -> Deoxyuridine + Phosphate  (cytosol)
   Genes: WP_072427253.1

40. Deoxyuridine kinase (ATP:Deoxyuridine), EC 2.7.1.21
   ATP + Deoxyuridine -> ADP + DUMP + H+  (cytosol)

41. Thymidylate synthase, EC 2.1.1.45
   DUMP + 5,10-Methylenetetrahydrofolate -> 7,8-Dihydrofolate + DTMP  (cytosol)
   Genes: WP_072427137.1 or WP_072429533.1

42. DTMP kinase, EC 2.7.4.9
   ATP + DTMP <-> ADP + DTDP  (cytosol)
   Genes: WP_072429763.1

43. Nucleoside-diphosphate kinase (ATP:dTDP), EC 2.7.4.6
   ATP + DTDP <-> ADP + DTTP  (cytosol)
   Genes: WP_072427217.1 or WP_072427862.1

44. 5'-nucleotidase (dTMP), EC 3.1.3.89
   DTMP + H2O -> Phosphate + Thymidine  (cytosol)
   Genes: WP_072427253.1

45. Uridylate kinase (dUMP), EC 2.7.4.9
   ATP + DUMP <-> ADP + DUDP  (cytosol)
   Genes: WP_072430014.1

46. Nucleoside-diphosphate kinase (ATP:dUDP), EC 2.7.4.6
   ATP + DUDP <-> ADP + DUTP  (cytosol)
   Genes: WP_072427217.1 or WP_072427862.1

47. Nucleoside triphosphate pyrophosphorylase (dctp), EC 3.6.1.65
   DCTP + H2O -> DCMP + H+ + Diphosphate  (cytosol)
   Genes: WP_072428554.1

48. 5'-nucleotidase (dCMP), EC 3.1.3.89
   DCMP + H2O -> Deoxycytidine + Phosphate  (cytosol)
   Genes: WP_072427253.1

49. Nucleoside triphosphate pyrophosphorylase (ctp), EC 3.6.1.8
   CTP + H2O -> CMP + H+ + Diphosphate  (cytosol)
   Genes: WP_072428554.1

50. Ribonucleoside triphosphate reductase  CTP, EC 1.17.4.2
   CTP + Reduced thioredoxin -> DCTP + H2O + Oxidized thioredoxin  (cytosol)
   Genes: WP_072427359.1

51. Diguanylate cyclase
   2 GTP -> 2 Diphosphate + Cyclic diguanosine monophosphate  (cytosol)
   Genes: WP_072427744.1 or WP_072428139.1 or WP_072428391.1 or WP_072428538.1 or WP_072429389.1 or WP_072429466.1 or WP_072429467.1 or WP_072429689.1 or WP_072429769.1 or WP_072429914.1 or WP_072430140.1 or WP_084658175.1 or WP_084658255.1 or WP_084658676.1

52. GTP amine hydrolysis (spontaneous)
   GTP + H+ + H2O -> Ammonium + XTP  (cytosol)
   Genes: none (spontaneous)

53. Nucleoside triphosphate pyrophosphorylase (xtp), EC 3.6.1.66
   H2O + XTP -> H+ + Diphosphate + Xanthosine 5'-phosphate  (cytosol)
   Genes: WP_072428823.1 or WP_072429831.1

54. 5'-nucleotidase (XMP), EC 3.1.3.5
   H2O + Xanthosine 5'-phosphate -> Phosphate + Xanthosine  (cytosol)
   Genes: WP_072427253.1

55. Linear diguanylate phosphodiesterase
   H2O + 5-Phosphoguanylyl(3->5)guanosine -> 2 GMP + H+  (cytosol)

56. Malonic semialdehyde reductase, EC 1.1.1.298
   H+ + Malonate semialdehyde + Nicotinamide adenine dinucleotide phosphate - reduced -> 3-Hydroxypropanoate + Nicotinamide adenine dinucleotide phosphate  (cytosol)
   Genes: WP_072429850.1

57. Nucleoside-diphosphate kinase (ATP:GDP), EC 2.7.4.6
   ATP + GDP <-> ADP + GTP  (cytosol)
   Genes: WP_072427217.1 or WP_072427862.1

58. Nucleoside-diphosphate kinase (ATP:UDP), EC 2.7.4.6
   ATP + UDP <-> ADP + UTP  (cytosol)
   Genes: WP_072427217.1 or WP_072427862.1

59. Nucleoside triphosphate pyrophosphorylase (utp), EC 3.6.1.8
   H2O + UTP -> H+ + Diphosphate + UMP  (cytosol)
   Genes: WP_072429831.1

60. Ribonucleoside triphosphate reductase  UTP, EC 1.17.4.2
   Reduced thioredoxin + UTP -> DUTP + H2O + Oxidized thioredoxin  (cytosol)
   Genes: WP_072427359.1

61. Nicotinate-nucleotide adenylyltransferase, EC 2.7.7.18
   ATP + H+ + Nicotinate D-ribonucleotide <-> Deamino-NAD+ + Diphosphate  (cytosol)
   Genes: WP_072426603.1 or WP_072427775.1

62. 5'-nucleotidase (XMP), EC 3.1.3.5
   H2O + Xanthosine 5'-phosphate -> Phosphate + Xanthosine  (periplasm)
   Genes: WP_072428398.1

63. 5'-nucleotidase (IMP), EC 3.1.3.5
   H2O + IMP -> Inosine + Phosphate  (periplasm)
   Genes: WP_072428398.1

64. 5'-nucleotidase (dIMP)
   DIMP + H2O -> Deoxyinosine + Phosphate  (cytosol)
   Genes: WP_072427253.1

65. 5'-nucleotidase (UMP), EC 3.1.3.5
   H2O + UMP -> Phosphate + Uridine  (periplasm)
   Genes: WP_072428398.1

66. 5'-nucleotidase (dCMP), EC 3.1.3.89
   DCMP + H2O -> Deoxycytidine + Phosphate  (periplasm)
   Genes: WP_072428398.1

67. 5'-nucleotidase (CMP), EC 3.1.3.91
   CMP + H2O -> Cytidine + Phosphate  (cytosol)
   Genes: WP_072427253.1

68. 5'-nucleotidase (CMP), EC 3.1.3.91
   CMP + H2O -> Cytidine + Phosphate  (periplasm)
   Genes: WP_072428398.1

69. 5'-nucleotidase (dTMP), EC 3.1.3.89
   DTMP + H2O -> Phosphate + Thymidine  (periplasm)
   Genes: WP_072428398.1

70. 5'-nucleotidase (dAMP), EC 3.1.3.89
   DAMP + H2O -> Deoxyadenosine + Phosphate  (periplasm)
   Genes: WP_072428398.1

71. 5'-nucleotidase (AMP), EC 3.1.3.5
   AMP + H2O -> Adenosine + Phosphate  (cytosol)
   Genes: WP_072427253.1

72. Adenosine deaminase, EC 3.5.4.4
   Adenosine + H+ + H2O -> Inosine + Ammonium  (cytosol)
   Genes: WP_072428439.1

73. Adenosine kinase, EC 2.7.1.74
   Adenosine + ATP -> ADP + AMP + H+  (cytosol)
   Genes: WP_072426589.1 or WP_072427862.1

74. 5'-nucleotidase (AMP), EC 3.1.3.5
   AMP + H2O -> Adenosine + Phosphate  (periplasm)
   Genes: WP_072428398.1

75. 5'-nucleotidase (dGMP), EC 3.1.3.89
   DGMP + H2O -> Deoxyguanosine + Phosphate  (periplasm)
   Genes: WP_072428398.1

76. 5'-nucleotidase (GMP), EC 3.1.3.5
   GMP + H2O -> Guanosine + Phosphate  (periplasm)
   Genes: WP_072428398.1

77. Nucleoside-triphosphatase (GTP), EC 3.6.5.6
   GTP + H2O -> GDP + H+ + Phosphate  (cytosol)
   Genes: WP_072427460.1 or WP_072429831.1

78. Nucleoside triphosphate pyrophosphorylase (gtp), EC 3.6.1.8
   GTP + H2O -> GMP + H+ + Diphosphate  (cytosol)
   Genes: WP_072428554.1 or WP_072429831.1

79. Ribonucleoside-diphosphate reductase (ADP), EC 1.17.4.1
   ADP + Reduced thioredoxin -> DADP + H2O + Oxidized thioredoxin  (cytosol)
   Genes: WP_072428111.1 or WP_072429751.1 or (WP_072429671.1 and WP_072429672.1)

80. Deoxyadenylate kinase, EC 2.7.4.3
   ATP + DAMP <-> ADP + DADP  (cytosol)
   Genes: WP_072427862.1 or WP_072429894.1

81. Nucleoside-diphosphate kinase (ATP:dADP), EC 2.7.4.6
   ATP + DADP <-> ADP + DATP  (cytosol)
   Genes: WP_072427217.1 or WP_072427862.1

82. Nucleoside triphosphate pyrophosphorylase (datp), EC 3.6.1.19
   DATP + H2O -> DAMP + H+ + Diphosphate  (cytosol)
   Genes: WP_072427447.1

83. 5'-nucleotidase (dAMP), EC 3.1.3.89
   DAMP + H2O -> Deoxyadenosine + Phosphate  (cytosol)
   Genes: WP_072427253.1

84. Deoxyadenosine deaminase, EC 3.5.4.4
   Deoxyadenosine + H+ + H2O -> Deoxyinosine + Ammonium  (cytosol)
   Genes: WP_072428439.1

85. Ribonucleoside-diphosphate reductase (GDP), EC 1.17.4.1
   GDP + Reduced thioredoxin -> DGDP + H2O + Oxidized thioredoxin  (cytosol)
   Genes: WP_072428111.1 or WP_072429751.1 or (WP_072429671.1 and WP_072429672.1)

86. Deoxyguanylate kinase (dGMP:ATP), EC 2.7.4.8
   ATP + DGMP <-> ADP + DGDP  (cytosol)
   Genes: WP_072428816.1

87. Nucleoside-diphosphate kinase (ATP:dGDP), EC 2.7.4.6
   ATP + DGDP <-> ADP + DGTP  (cytosol)
   Genes: WP_072427217.1 or WP_072427862.1

88. Nucleoside triphosphate pyrophosphorylase (dgtp), EC 3.6.1.19
   DGTP + H2O -> DGMP + H+ + Diphosphate  (cytosol)
   Genes: WP_072428554.1 or WP_072429831.1

89. 5'-nucleotidase (dGMP), EC 3.1.3.89
   DGMP + H2O -> Deoxyguanosine + Phosphate  (cytosol)
   Genes: WP_072427253.1

90. Nucleoside triphosphate tripolyhydrolase, EC 3.1.5.1
   DGTP + H2O -> Deoxyguanosine + Inorganic triphosphate  (cytosol)
   Genes: WP_072428386.1

91. Ribonucleoside-diphosphate reductase (UDP), EC 1.17.4.1
   Reduced thioredoxin + UDP -> DUDP + H2O + Oxidized thioredoxin  (cytosol)
   Genes: WP_072428111.1 or WP_072429751.1 or (WP_072429671.1 and WP_072429672.1)

92. Ribonucleoside triphosphate reductase  ATP, EC 1.17.4.2
   ATP + Reduced thioredoxin -> DATP + H2O + Oxidized thioredoxin  (cytosol)
   Genes: WP_072427359.1

93. Ribonucleoside triphosphate reductase  GTP, EC 1.17.4.2
   GTP + Reduced thioredoxin -> DGTP + H2O + Oxidized thioredoxin  (cytosol)
   Genes: WP_072427359.1

Genes: WP_072428439.1, WP_072427862.1, WP_072428537.1, WP_084658285.1, WP_072426589.1, WP_072427518.1, WP_072426755.1, WP_072428305.1, WP_072427060.1, WP_084658615.1, WP_072427248.1, WP_072429894.1, WP_072427025.1, WP_072428816.1, WP_072427744.1, WP_072428139.1, WP_072428391.1, WP_072428538.1, WP_072429389.1, WP_072429466.1, WP_072429467.1, WP_072429689.1, WP_072429769.1, WP_072429914.1, WP_072430140.1, WP_084658175.1, WP_084658255.1, WP_084658676.1, WP_072429763.1, WP_072428089.1, WP_072427991.1, WP_072429831.1, WP_072428142.1, WP_072427362.1, WP_072427363.1, WP_072429850.1, WP_072427217.1, WP_072426603.1, WP_072427775.1, WP_072427253.1, WP_072428398.1, WP_072427460.1, WP_072428554.1, WP_072428823.1, WP_072427447.1, WP_072428386.1, WP_072426722.1, WP_072427770.1, WP_072428111.1, WP_072429751.1, WP_072429671.1, WP_072429672.1, WP_072427359.1, WP_072427137.1, WP_072429533.1, WP_072430014.1, WP_072428143.1